Folate Metabolism in Novibacillus thermophilus SG 1
Subsystem of EMBL GEMs Novibacillus thermophilus SG 1, a genome-scale metabolic model of Novibacillus thermophilus SG 1. It holds 7 reactions and 6 genes.
The model file names no subsystems; reactions are grouped by the subsystem or pathway that their identifiers have in BiGG, VMH, KEGG or MetaCyc, so a group may be only a fragment of its pathway.

1. Alkaline phosphatase  Dihydroneopterin, EC 3.1.3.1
   2-Amino-4-hydroxy-6-(erythro-1,2,3-trihydroxypropyl)dihydropteridine triphosphate + 3 H2O -> Dihydroneopterin + 2 H+ + 3 Phosphate  (cytosol)
   Genes: WP_077721323.1

2. Glycolaldehyde dehydrogenase, EC 1.2.1.21
   Glycolaldehyde + H2O + NAD+ -> Glycolate + 2 H+ + NADH  (cytosol)
   Genes: WP_077720541.1

3. 2-amino-4-hydroxy-6-hydroxymethyldihydropteridine diphosphokinase
   ATP + 2 Amino 4 hydroxy 6 hydroxymethyl 7 8 dihydropteridine -> AMP + H+ + 2 Amino 4 hydroxy 6 hydroxymethyl 7 8 dihydropteridine diphosphate  (cytosol)
   Genes: WP_077718302.1

4. Dihydropteroate synthase, EC 2.5.1.15
   4-Aminobenzoate + 2 Amino 4 hydroxy 6 hydroxymethyl 7 8 dihydropteridine diphosphate -> Dihydropteroate + Diphosphate  (cytosol)
   Genes: WP_077721176.1

5. Methylenetetrahydrofolate dehydrogenase (NADP), EC 1.5.1.5
   5,10-Methylenetetrahydrofolate + NADP+ <-> 5,10-Methenyltetrahydrofolate + NADPH  (cytosol)
   Genes: WP_077720454.1

6. Methenyltetrahydrofolate cyclohydrolase, EC 3.5.4.9
   H2O + 5,10-Methenyltetrahydrofolate <-> 10-Formyltetrahydrofolate + H+  (cytosol)
   Genes: WP_077720454.1

7. Formyltetrahydrofolate deformylase, EC 3.5.1.10
   10-Formyltetrahydrofolate + H2O -> Formate + H+ + 5,6,7,8-Tetrahydrofolate  (cytosol)
   Genes: WP_077718436.1

Genes: WP_077721323.1, WP_077721176.1, WP_077718436.1, WP_077720541.1, WP_077718302.1, WP_077720454.1